One subsystem of AGORA2 Citrobacter youngae ATCC 29220, a genome-scale metabolic model of Citrobacter youngae ATCC 29220, version 2.01: 31 reactions and 39 genes.

1. (S)-2-methylbutanoyl-CoA:oxygen 2,3-oxidoreductase, EC 1.3.8.1
   2 2-methylbutanoyl-CoA(4-) + O2 => 2 2-methylcrotonoyl-CoA(4-) + 2 H2O  (cytosol)
   Genes: 500640.5.peg.2541 or 500640.5.peg.3122

2. acyl-CoA dehydrogenase (Isobutiryl-CoA), EC 1.3.8.1
   2 isobutyryl-CoA(4-) + O2 => 2 2-Methylprop-2-enoyl-CoA + 2 H2O  (cytosol)
   Genes: 500640.5.peg.2541 or 500640.5.peg.3122

3. dihydroxy-acid dehydratase (2,3-dihydroxy-3-methylbutanoate), EC 4.2.1.9
   (R)-2,3-Dihydroxy-3-methylbutanoate => 3-methyl-2-oxobutanoate + H2O  (cytosol)
   Genes: 500640.5.1403.peg or 500640.5.2622.peg or 500640.5.4508.peg

4. 3-methyl-2-oxobutanoate synthase, EC 2.3.3.13, 4.1.3.12
   3-Carboxy-3-hydroxy-4-methylpentanoate + CoA + H+ <=> 3-methyl-2-oxobutanoate + Acetyl-CoA + H2O  (cytosol)
   Genes: 500640.5.877.peg

5. Valine Transaminase, EC 2.6.1.42, 2.6.1.6
   2-Oxoglutarate + L-valine <=> 3-methyl-2-oxobutanoate + L-glutamate  (cytosol)
   Genes: 500640.5.4507_18.peg

6. Valine-pyruvate aminotransferase, reversible, EC 2.6.1.66
   Pyruvate + L-valine <=> 3-methyl-2-oxobutanoate + L-alanine  (cytosol)
   Genes: 500640.5.226.peg

7. Isoleucine Transaminase, EC 2.6.1.42
   2-Oxoglutarate + L-isoleucine <=> 3-methyl-2-oxopentanoate + L-glutamate  (cytosol)
   Genes: 500640.5.4507_18.peg

8. Leucine Transaminase, EC 2.6.1.42, 2.6.1.6, 2.6.1.67
   2-Oxoglutarate + L-leucine <=> 4-methyl-2-oxopentanoate + L-glutamate  (cytosol)
   Genes: 500640.5.4507_18.peg

9. 3 hydroxyisobutyrate dehydrogenase, EC 1.1.1.31
   3-hydroxy-2-methylpropanoate + NAD+ => 2-methyl-3-oxopropanoate + H+ + NADH  (cytosol)
   Genes: 500640.5.peg.1592 or 500640.5.peg.2478 or 500640.5.peg.4572

10. methylmalonate-semialdehyde dehydrogenase, EC 1.2.1.27
   2-methyl-3-oxopropanoate + CoA + NAD+ => CO2 + NADH + Propanoyl-CoA  (cytosol)
   Genes: 500640.5.peg.3995

11. (2R,3S)-3-methylmalate:NAD+ oxidoreductase
   D-erythro-3-Methylmalate + NAD+ => 2-Oxobutanoate + CO2 + NADH  (cytosol)
   Genes: 500640.5.876.peg

12. (S)-2-Aceto-2-hydroxybutanoate pyruvate-lyase (carboxylating), EC 2.2.1.6
   2-Oxobutanoate + Hydroxy ethyl Thiamin diphosphate <=> (S)-2-Aceto-2-hydroxybutanoate + Thiamine diphosphate  (cytosol)
   Genes: 500640.5.4505_6.peg or 500640.5.4506_7.peg or 500640.5.879_6.peg or 500640.5.88_6.peg or 500640.5.880_7.peg or 500640.5.89_7.peg

13. (S)-2-Aceto-2-hydroxybutanoate isomerase, EC 1.1.1.86, 5.4.99.3
   (S)-2-Aceto-2-hydroxybutanoate <=> (R)-3-Hydroxy-3-methyl-2-oxopentanoate  (cytosol)
   Genes: 500640.5.peg.4512

14. (R)-2,3-Dihydroxy-3-methylpentanoate:NADP+ oxidoreductase, EC 1.1.1.86
   (R)-2,3-Dihydroxy-3-methylpentanoate + NADP+ <=> (R)-3-Hydroxy-3-methyl-2-oxopentanoate + H+ + NADPH  (cytosol)
   Genes: 500640.5.peg.4512

15. ketol-acid reductoisomerase (2-Acetolactate), EC 1.1.1.86
   (S)-2-Aceto-2-hydroxybutanoate + H+ + NADPH <=> (R)-2,3-Dihydroxy-3-methylpentanoate + NADP+  (cytosol)
   Genes: 500640.5.4512.peg

16. Dihydroxy-acid dehydratase (2,3-dihydroxy-3-methylpentanoate), EC 4.2.1.9
   (R)-2,3-Dihydroxy-3-methylpentanoate => 3-methyl-2-oxopentanoate + H2O  (cytosol)
   Genes: 500640.5.1403.peg or 500640.5.2622.peg or 500640.5.4508.peg

17. pyruvatethiamin diphosphate acetaldehydetransferase, EC 2.2.1.6
   H+ + Pyruvate + Thiamine diphosphate => CO2 + Hydroxy ethyl Thiamin diphosphate  (cytosol)
   Genes: (500640.5.peg.4505 and 500640.5.peg.4506) or (500640.5.peg.879 and 500640.5.peg.880) or (500640.5.peg.88 and 500640.5.peg.89)

18. 2-Acetolactate pyruvate-lyase (carboxylating), EC 2.2.1.6
   (S)-2-Acetolactate + Thiamine diphosphate <=> Hydroxy ethyl Thiamin diphosphate + Pyruvate  (cytosol)
   Genes: 500640.5.4505_6.peg or 500640.5.4506_7.peg or 500640.5.879_6.peg or 500640.5.88_6.peg or 500640.5.880_7.peg or 500640.5.89_7.peg

19. Lipoamide synthase, EC 1.2.4.1
   S-Acetyldihydrolipoamide + Thiamine diphosphate => Hydroxy ethyl Thiamin diphosphate + lipoamide  (cytosol)
   Genes: 500640.5.peg.915

20. 3-isopropylmalate dehydrogenase (EC 1.1.1.85)
   3-Carboxy-2-hydroxy-4-methylpentanoate + NAD+ <=> 3-Carboxy-4-methyl-2-oxopentanoate + H+ + NADH  (cytosol)
   Genes: 500640.5.876.peg

21. 2-Oxo-4-methyl-3-carboxypentanoate decarboxylation, EC 1.1.1.85
   3-Carboxy-4-methyl-2-oxopentanoate + H+ => 4-methyl-2-oxopentanoate + CO2  (cytosol)

22. 3-isopropylmalate dehydratase, EC 4.2.1.33
   3-Carboxy-2-hydroxy-4-methylpentanoate <=> 2-Isopropylmaleate + H2O  (cytosol)
   Genes: 500640.5.3743_16.peg or 500640.5.3744_15.peg or 500640.5.874_16.peg or 500640.5.875_15.peg

23. 2-isopropylmalate hydratase, EC 4.2.1.33
   2-Isopropylmaleate + H2O <=> 3-Carboxy-3-hydroxy-4-methylpentanoate  (cytosol)
   Genes: 500640.5.3743_16.peg or 500640.5.3744_15.peg or 500640.5.874_16.peg or 500640.5.875_15.peg

24. ketol-acid reductoisomerase (2,3-dihydroxy-3-methylbutanoate), EC 1.1.1.86
   (R)-2,3-Dihydroxy-3-methylbutanoate + NADP+ <=> (S)-2-Acetolactate + H+ + NADPH  (cytosol)
   Genes: 500640.5.4512.peg

25. (S)-2-Acetolactate isomerase, EC 5.4.99.3, 1.1.1.86
   (S)-2-Acetolactate <=> 2-Oxo-3-hydroxyisovalerate  (cytosol)
   Genes: 500640.5.4512.peg

26. ketol-acid reductoisomerase (2,3-dihydroxy-3-methylbutanoate), EC 1.1.1.86
   (R)-2,3-Dihydroxy-3-methylbutanoate + NADP+ <=> 2-Oxo-3-hydroxyisovalerate + H+ + NADPH  (cytosol)
   Genes: 500640.5.4512.peg

27. 2-Methylacetyl-CoA thiolase, EC 2.3.1.16
   2-methylacetoacetyl-CoA(4-) + CoA => Acetyl-CoA + Propanoyl-CoA  (cytosol)
   Genes: 500640.5.peg.1591 or 500640.5.peg.2479 or 500640.5.peg.4571

28. Methylmalonyl Coenzyme A Decarboxylase, EC 4.1.1.9
   H+ + (S)-methylmalonyl-CoA(5-) => CO2 + Propanoyl-CoA  (cytosol)
   Genes: 500640.5.peg.4320

29. methylmalonate-semialdehyde dehydrogenase (propanol), EC 1.2.1.27
   CoA + NAD+ + Propanal => H+ + NADH + Propanoyl-CoA  (cytosol)
   Genes: 500640.5.peg.2128

30. methylmalonate-semialdehyde dehydrogenase (malonic semialdehyde), EC 1.2.1.27
   CoA + 3-oxopropanoate + NAD+ => Acetyl-CoA + CO2 + NADH  (cytosol)
   Genes: 500640.5.peg.3995

31. 3-oxoacid CoA-transferase (Succinyl-CoA: acetoacetate), EC 2.8.3.5
   Acetoacetate + Succinyl-CoA => Acetoacetyl-CoA + Succinate  (cytosol)
   Genes: 500640.5.peg.1589 and 500640.5.peg.1590

Subsystem: Valine, leucine, and isoleucine metabolism